23S rRNA modification in Candidatus Amoebophilus asiaticus 5a2

Genome GCF_000020565.1 (Bacteroidota); 2 of 12 orthologous groups present.

- RlmN, 23S rRNA A2503 and tRNA A37 adenine C2-methylase RlmN (COG0820; EC 2.1.1.192): AASI_RS02680 (WP_202943305.1, 357 aa)
- RluA, 23S rRNA- or tRNA-specific pseudouridine synthase RluA (COG0564; EC 5.4.99.28;EC 5.4.99.29): AASI_RS03435 (WP_012472828.1, 341 aa)
Not found in this genome: RlmE (COG0293), RlmF (COG3129), RlmH (COG1576), RlmJ (COG2961), RlmK (COG1092), RlmL (COG0116), RlmM (COG2933), RlhA (COG0826), MrnC (COG1939), YhaM (COG3481)
